# Alanine, aspartate and glutamate metabolism - Quatrionicoccus australiensis
KEGG pathway qau00250
Organism: Quatrionicoccus australiensis (Prokaryotes > Bacteria > Betaproteobacteria > Quatrionicoccus)
Projected from a reference pathway through KEGG orthologs, so not all of it need apply to this organism.
Class: Metabolism > Amino acid metabolism

## Reactions
Succinate semialdehyde => Succinate. Succinate semialdehyde + NAD+ + H2O <=> Succinate + NADH + H+ (R00713, EC 1.2.1.16). Catalysed by succinate-semialdehyde dehydrogenase / glutarate-semialdehyde dehydrogenase: KI612_13725, KI612_02265.
Succinate semialdehyde => Succinate. Succinate semialdehyde + NADP+ + H2O <=> Succinate + NADPH + H+ (R00714, EC 1.2.1.16, 1.2.1.79). Catalysed by succinate-semialdehyde dehydrogenase / glutarate-semialdehyde dehydrogenase: KI612_13725, KI612_02265.
L-Glutamate <=> Ammonia + 2-Oxoglutarate. L-Glutamate + NADP+ + H2O <=> 2-Oxoglutarate + Ammonia + NADPH + H+ (R00248, EC 1.4.1.13). Catalysed by glutamate synthase (NADPH) large chain: KI612_01015; glutamate synthase (NADPH) small chain: KI612_01020.
L-Glutamine + 2-Oxoglutarate => L-Glutamate. 2 L-Glutamate + NADP+ <=> L-Glutamine + 2-Oxoglutarate + NADPH + H+ (R00114, EC 1.4.1.13). Catalysed by glutamate synthase (NADPH) large chain: KI612_01015; glutamate synthase (NADPH) small chain: KI612_01020.
L-Glutamate => L-Glutamine. ATP + L-Glutamate + Ammonia <=> ADP + Orthophosphate + L-Glutamine (R00253, EC 6.3.1.2). Catalysed by glutamine synthetase: glnA (KI612_02180).
L-Glutamine => Ammonia + L-Glutamate. L-Glutamine + H2O <=> L-Glutamate + Ammonia (R00256, EC 3.5.1.38, 6.3.5.5). Catalysed by carbamoyl-phosphate synthase large subunit: carB (KI612_15680); carbamoyl-phosphate synthase small subunit: carA (KI612_15685); glutamin-(asparagin-)ase: KI612_08430.
L-Glutamine => Carbamoyl phosphate. 2 ATP + L-Glutamine + HCO3- + H2O <=> 2 ADP + Orthophosphate + L-Glutamate + Carbamoyl phosphate (R00575, EC 6.3.5.5). Catalysed by carbamoyl-phosphate synthase large subunit: carB; carbamoyl-phosphate synthase small subunit: carA.
L-Glutamine => D-Glucosamine 6-phosphate. L-Glutamine + D-Fructose 6-phosphate <=> L-Glutamate + D-Glucosamine 6-phosphate (R00768, EC 2.6.1.16). Catalysed by glutamine---fructose-6-phosphate transaminase (isomerizing): glmS (KI612_18635).
L-Glutamine => 5-Phosphoribosylamine. 5-Phosphoribosylamine + Diphosphate + L-Glutamate <=> L-Glutamine + 5-Phospho-alpha-D-ribose 1-diphosphate + H2O (R01072, EC 2.4.2.14). Catalysed by amidophosphoribosyltransferase: purF (KI612_15840).
L-Alanine <=> Pyruvate. L-Alanine + 2-Oxoglutarate <=> Pyruvate + L-Glutamate (R00258, EC 2.6.1.2). Catalysed by alanine-synthesizing transaminase: KI612_10435.
L-Aspartate => Oxaloacetate. L-Aspartate + H2O + Oxygen <=> Oxaloacetate + Ammonia + Hydrogen peroxide (R00357, EC 1.4.3.16). Catalysed by L-aspartate oxidase: nadB (KI612_09315).
L-Asparagine => L-Aspartate. L-Asparagine + H2O <=> L-Aspartate + Ammonia (R00485, EC 3.5.1.38). Catalysed by glutamin-(asparagin-)ase: KI612_08430.
L-Aspartate => Fumarate. L-Aspartate <=> Fumarate + Ammonia (R00490, EC 4.3.1.1). Catalysed by aspartate ammonia-lyase: aspA (KI612_17720).
L-Aspartate => N6-(1,2-Dicarboxyethyl)-AMP. GTP + IMP + L-Aspartate <=> GDP + Orthophosphate + N6-(1,2-Dicarboxyethyl)-AMP (R01135, EC 6.3.4.4). Catalysed by adenylosuccinate synthase: KI612_06680.
N6-(1,2-Dicarboxyethyl)-AMP => Fumarate. N6-(1,2-Dicarboxyethyl)-AMP <=> Fumarate + AMP (R01083, EC 4.3.2.2). Catalysed by adenylosuccinate lyase: purB (KI612_05420).
L-Aspartate => N-Carbamoyl-L-aspartate. Carbamoyl phosphate + L-Aspartate <=> Orthophosphate + N-Carbamoyl-L-aspartate (R01397, EC 2.1.3.2). Catalysed by aspartate carbamoyltransferase catalytic subunit: KI612_18440.
N-(L-Arginino)succinate => Fumarate. N-(L-Arginino)succinate <=> Fumarate + L-Arginine (R01086, EC 4.3.2.1). Catalysed by argininosuccinate lyase: argH (KI612_02920).
